Protein biosynthesis > organelle machinery > mitochondrial ribosome > mitochondrial ribosome-associated proteins
Pisum sativum, MapMan bin assignment (PLAZA 5.0)

Identifier: 17.7.1.3
Parent bin: Protein biosynthesis > organelle machinery > mitochondrial ribosome
Child terms with annotated genes: Protein biosynthesis > organelle machinery > mitochondrial ribosome > mitochondrial ribosome-associated proteins > regulatory protein (PNM1) (1); Protein biosynthesis > organelle machinery > mitochondrial ribosome > mitochondrial ribosome-associated proteins > regulatory protein (PPR336) (1); Protein biosynthesis > organelle machinery > mitochondrial ribosome > mitochondrial ribosome-associated proteins > ribosome biogenesis GTPase (SIN2) (1)

Protein biosynthesis > organelle machinery > mitochondrial ribosome > mitochondrial ribosome-associated proteins > regulatory protein (PNM1) (1):
- Psat7g043680

Protein biosynthesis > organelle machinery > mitochondrial ribosome > mitochondrial ribosome-associated proteins > regulatory protein (PPR336) (1):
- Psat1g181920

Protein biosynthesis > organelle machinery > mitochondrial ribosome > mitochondrial ribosome-associated proteins > ribosome biogenesis GTPase (SIN2) (1):
Psat3g073200
